Isopentenyl diphosphate biosynthesis via DXP pathway in Tunturiibacter empetritectus

Class: Isoprenoid biosynthesis. Proteins placed by automatic annotation (unreviewed entries).

Sub-pathway: isopentenyl diphosphate from 1-deoxy-D-xylulose 5-phosphate
Step 1 of 6: 1-deoxy-D-xylulose-5-phosphate reductoisomerase (EC 1.1.1.267). Genes: dxr (HDF08_001031, A0A852VES8)
  2-C-methyl-D-erythritol 4-phosphate + NADP(+) = 1-deoxy-D-xylulose 5-phosphate + NADPH + H(+) [RHEA:13717]
Step 2 of 6: 2-C-methyl-D-erythritol 4-phosphate cytidylyltransferase (EC 2.7.7.60). Genes: ispD (HDF08_002793, A0A852VHM5)
  2-C-methyl-D-erythritol 4-phosphate + CTP + H(+) = 4-CDP-2-C-methyl-D-erythritol + diphosphate [RHEA:13429]
Step 3 of 6: 4-(cytidine 5'-diphospho)-2-C-methyl-D-erythritol kinase (EC 2.7.1.148). Genes: ispE (HDF08_003805, A0A852VQ30)
  4-CDP-2-C-methyl-D-erythritol + ATP = 4-CDP-2-C-methyl-D-erythritol 2-phosphate + ADP + H(+) [RHEA:18437]
Step 4 of 6: 2-C-methyl-D-erythritol 2,4-cyclodiphosphate synthase (EC 4.6.1.12). Genes: ispF (HDF08_002792, A0A852VGD2)
  4-CDP-2-C-methyl-D-erythritol 2-phosphate = 2-C-methyl-D-erythritol 2,4-cyclic diphosphate + CMP [RHEA:23864]
Step 5 of 6: (E)-4-hydroxy-3-methylbut-2-enyl-diphosphate synthase (flavodoxin) (EC 1.17.7.3). Genes: ispG (HDF08_001571, A0A852VGD8)
  (2E)-4-hydroxy-3-methylbut-2-enyl diphosphate + oxidized [flavodoxin] + H2O + 2 H(+) = 2-C-methyl-D-erythritol 2,4-cyclic diphosphate + reduced [flavodoxin] [RHEA:43604]
Step 6 of 6: 4-hydroxy-3-methylbut-2-enyl diphosphate reductase (EC 1.17.7.4). Genes: ispH (HDF08_001653, A0A852VJ99)
  isopentenyl diphosphate + 2 oxidized [2Fe-2S]-[ferredoxin] + H2O = (2E)-4-hydroxy-3-methylbut-2-enyl diphosphate + 2 reduced [2Fe-2S]-[ferredoxin] + 2 H(+) [RHEA:24488]
  dimethylallyl diphosphate + 2 oxidized [2Fe-2S]-[ferredoxin] + H2O = (2E)-4-hydroxy-3-methylbut-2-enyl diphosphate + 2 reduced [2Fe-2S]-[ferredoxin] + 2 H(+) [RHEA:24825]
